Pathway: Porphyrin metabolism - Puccinia graminis
KEGG pathway pgr00860
Organism: Puccinia graminis (Eukaryotes > Fungi > Basidiomycetes > Pucciniomycetes)
Genes are placed on KEGG's reference pathway by orthology. The organism may not use every step.
Class: Metabolism > Metabolism of cofactors and vitamins

## Heme biosynthesis, plants and bacteria, glutamate => heme (module M00121, partly present)
1. L-Glutamate => L-Glutamyl-tRNA(Glu). tRNA(Glu) + L-Glutamate + ATP <=> L-Glutamyl-tRNA(Glu) + Diphosphate + AMP (R05578, EC 6.1.1.17). Catalysed by glutamyl-tRNA synthetase: PGTG_11523, PGTG_17719.
2. L-Glutamyl-tRNA(Glu) => (S)-4-Amino-5-oxopentanoate. Reaction R04109. No gene is listed for this step.
3. (S)-4-Amino-5-oxopentanoate => 5-Aminolevulinate. Reaction R02272. No gene is listed for this step.
4. 5-Aminolevulinate => Porphobilinogen. 2 5-Aminolevulinate <=> Porphobilinogen + 2 H2O (R00036, EC 4.2.1.24). Catalysed by porphobilinogen synthase: PGTG_01719.
5. Porphobilinogen => Hydroxymethylbilane. 4 Porphobilinogen + H2O <=> Hydroxymethylbilane + 4 Ammonia (R00084, EC 2.5.1.61). Catalysed by hydroxymethylbilane synthase: PGTG_08571.
6. Hydroxymethylbilane => Uroporphyrinogen III. Reaction R03165. No gene is listed for this step.
7. Uroporphyrinogen III => Coproporphyrinogen III. Uroporphyrinogen III <=> Coproporphyrinogen III + 4 CO2 (R03197, EC 4.1.1.37). Catalysed by uroporphyrinogen decarboxylase: PGTG_08867.
8. Coproporphyrinogen III => Protoporphyrinogen IX. Coproporphyrinogen III + Oxygen <=> Protoporphyrinogen IX + 2 CO2 + 2 H2O (R03220, EC 1.3.3.3). Catalysed by coproporphyrinogen III oxidase: PGTG_19445.
9. Protoporphyrinogen IX => Protoporphyrin. Protoporphyrinogen IX + 3 Oxygen <=> Protoporphyrin + 3 Hydrogen peroxide (R03222, EC 1.3.3.4). Catalysed by protoporphyrinogen/coproporphyrinogen III oxidase: PGTG_06631.
10. Protoporphyrin => Heme. Protoporphyrin + Fe2+ <=> Heme + 2 H+ (R00310, EC 4.98.1.1). Catalysed by protoporphyrin/coproporphyrin ferrochelatase: PGTG_08955.

## Heme biosynthesis, bacteria, glutamyl-tRNA => coproporphyrin III => heme (module M00926, partly present)
1. L-Glutamyl-tRNA(Glu) => (S)-4-Amino-5-oxopentanoate. Reaction R04109. No gene is listed for this step.
2. (S)-4-Amino-5-oxopentanoate => 5-Aminolevulinate. Reaction R02272. No gene is listed for this step.
3. 5-Aminolevulinate => Porphobilinogen. Reaction R00036 (PGTG_01719), as in step 4 of module M00121.
4. Porphobilinogen => Hydroxymethylbilane. Reaction R00084 (PGTG_08571), as in step 5 of module M00121.
5. Hydroxymethylbilane => Uroporphyrinogen III. Reaction R03165. No gene is listed for this step.
6. Uroporphyrinogen III => Coproporphyrinogen III. Reaction R03197 (PGTG_08867), as in step 7 of module M00121.
7. Coproporphyrinogen III => Coproporphyrin III. Coproporphyrinogen III + 3 Oxygen <=> Coproporphyrin III + 3 Hydrogen peroxide (R04178, EC 1.3.3.15). Catalysed by protoporphyrinogen/coproporphyrinogen III oxidase: PGTG_06631.
8. Coproporphyrin III => Fe-coproporphyrin III. Fe-coproporphyrin III + 2 H+ <=> Coproporphyrin III + Fe2+ (R11329, EC 4.99.1.9). Catalysed by protoporphyrin/coproporphyrin ferrochelatase: PGTG_08955.
9. Fe-coproporphyrin III => Heme. Reaction R11522. No gene is listed for this step.

## Further reactions
Glycine => 5-Aminolevulinate. Succinyl-CoA + Glycine <=> 5-Aminolevulinate + CoA + CO2 (R00830, EC 2.3.1.37). Catalysed by 5-aminolevulinate synthase: PGTG_16892.
Uroporphyrinogen I => Coproporphyrinogen I. Uroporphyrinogen I <=> Coproporphyrinogen I + 4 CO2 (R04972, EC 4.1.1.37). Catalysed by uroporphyrinogen decarboxylase: PGTG_08867.
Fe2+ => Fe3+. Oxygen + 4 Fe2+ + 4 H+ <=> 4 Fe3+ + 2 H2O (R00078, EC 1.16.3.1). Catalysed by frataxin: PGTG_11242.
Heme => Cytochrome c. Cytochrome c <=> Apocytochrome c + Heme (R02480, EC 4.4.1.17). Catalysed by cytochrome c heme-lyase: PGTG_00085, PGTG_01941.
Heme => Heme O. Heme + H2O + trans,trans-Farnesyl diphosphate <=> Heme O + Diphosphate (R07411, EC 2.5.1.141). Catalysed by heme o synthase: PGTG_18956, PGTG_22769.
Heme O => Heme A. Heme O + H2O + 2 Acceptor <=> Heme A + 2 Reduced acceptor (R07412, EC 1.17.99.9). Catalysed by heme a synthase: PGTG_07491, PGTG_12543.
